Organism: Magnolia biondii
Source: MapMan bin assignment (PLAZA 5.0)

Genes assigned to this bin (3):
- MBI14_g02795_MAGBIO
- MBI18_g10391_MAGBIO
- MBI18_g09645_MAGBIO

MapMan bin: Protein translocation > mitochondrion > inner mitochondrion membrane TIM translocation system > component Tim17
Identifier: 23.2.3.4
Parent bin: Protein translocation > mitochondrion > inner mitochondrion membrane TIM translocation system
